Disease: Postherpetic Neuralgia
Species: Mus musculus
Database: Rat Genome Database disease ontology annotations
Description: Pain in nerves, frequently involving facial SKIN, resulting from the activation the latent varicella-zoster virus (HERPESVIRUS 3, HUMAN). The two forms of the condition preceding the pain are HERPES ZOSTER OTICUS; and HERPES ZOSTER OPHTHALMICUS. Following the healing of the rashes and blisters, the pain sometimes persists.
Identifier: DOID:9002512
Parent terms: is a Neuralgia
Evidence codes: ISO sequence orthology

Genes annotated directly (4):
- Cxcl15 (C-X-C motif chemokine ligand 15): ISO from CTD PMID:11280320
- Ntrk2 (neurotrophic tyrosine kinase, receptor, type 2): ISO PMID:25880108
- Scn8a (sodium channel, voltage-gated, type VIII, alpha): ISO from CTD PMID:23382806
- Scn9a (sodium channel, voltage-gated, type IX, alpha): ISO from CTD PMID:23382806
